Amino acid metabolism > biosynthesis > shikimate family > shikimate pathway > chorismate synthase
Avicennia marina, MapMan bin assignment (PLAZA 5.0)

Identifier: 4.1.5.1.6
Parent bin: Amino acid metabolism > biosynthesis > shikimate family > shikimate pathway

Genes assigned to this bin (3):
- MSTRG.366
- MSTRG.367
- MSTRG.8153
